A KEGG organism pathway
Organism: Pantherophis guttatus (corn snake) (Eukaryotes > Animals > Reptiles > Squamata)
Derived from the reference map by orthology, which does not show that the pathway is active here.

## Genes
- GET3 (117658605): ATPase GET3 [K01551; EC 7.3.2.7, 7.3.-.-]
- SRP14 (117665699): signal recognition particle subunit SRP14 [K03104]
- SRP19 (117674643): signal recognition particle subunit SRP19 [K03105]
- SRP54 (117665779): signal recognition particle subunit SRP54 isoform X1 [K03106; EC 3.6.5.4]
- SRP54 (132711477): signal recognition particle subunit SRP54 isoform X1 [K03106; EC 3.6.5.4]
- SRP68 (117660485): signal recognition particle subunit SRP68 [K03107]
- SRP72 (117661750): signal recognition particle subunit SRP72 [K03108]
- SRP9 (117671762): signal recognition particle subunit SRP9 [K03109]
- OXA1L (117657222): mitochondrial inner membrane protein OXA1L [K03217]
- 117658199: mitochondrial inner membrane protein OXA1L [K03217]
- 117664225: protein transport protein Sec61 subunit gamma-like [K07342]
- SEC61G (117664982): protein transport protein Sec61 subunit gamma [K07342]
- SEC61B (117664926): protein transport protein Sec61 subunit beta [K09481]
- HSPA5 (117658399): LOW QUALITY PROTEIN: endoplasmic reticulum chaperone BiP [K09490; EC 5.6.1.10]
- SEC63 (117660826): translocation protein SEC63 homolog [K09540]
- IMMP1L (117665388): mitochondrial inner membrane protease subunit 1 isoform X2 [K09647; EC 3.4.21.-]
- IMMP2L (117660699): mitochondrial inner membrane protease subunit 2 isoform X1 [K09648; EC 3.4.21.-]
- SEC61A2 (117668306): protein transport protein Sec61 subunit alpha [K10956]
- SEC61A1 (117673853): protein transport protein Sec61 subunit alpha [K10956]
- SRPRB (117678462): signal recognition particle receptor subunit beta [K12272]
- SEC62 (117678204): translocation protein SEC62 [K12275]
- SPCS1 (117678290): signal peptidase complex subunit 1 [K12946; EC 3.4.-.-]
- SPCS2 (117676428): signal peptidase complex subunit 2 [K12947; EC 3.4.-.-]
- SPCS3 (117680180): signal peptidase complex subunit 3 [K12948; EC 3.4.-.-]
- 117673784: signal peptidase complex catalytic subunit SEC11A-like [K13280; EC 3.4.21.89]
- SEC11A (117674549): signal peptidase complex catalytic subunit SEC11A [K13280; EC 3.4.21.89]
- SEC11C (117680018): signal peptidase complex catalytic subunit SEC11C [K13280; EC 3.4.21.89]
- SRPRA (117668195): signal recognition particle receptor subunit alpha [K13431]
- SGTA (117670578): small glutamine-rich tetratricopeptide repeat-containing protein alpha [K16365]
- GET1 (117656015): guided entry of tail-anchored proteins factor 1 [K22384]
- 117673296: Golgi to ER traffic protein 4 homolog isoform X1 [K23387]
- GET4 (132709681): Golgi to ER traffic protein 4 homolog isoform X1 [K23387]
- UBL4A (117675473): ubiquitin-like protein 4A isoform X1 [K23388]
- BAG6 (117667863): large proline-rich protein BAG6 [K23390]
- TMEM208 (117670560): SRP-independent targeting protein 2 [K27164]

Name of this pathway: Protein export - Pantherophis guttatus (corn snake)
KEGG pathway pgut03060
Class: Genetic Information Processing > Folding, sorting and degradation

The protein export is the active transport of proteins from the cytoplasm to the exterior of the cell, or to the periplasmic compartment in Gram-negative bacteria. The sec dependent pathway is the general protein export system that transports newly synthesized proteins into or across the cell membrane. The translocation channel is formed from a conserved trimeric membrane protein complex, called the Sec61/SecY complex. The twin-arginine translocation (Tat) pathway is another protein transport system that transports folded proteins in bacteria, archaea, and chloroplasts. Many Tat systems comprise three functionally different membrane proteins, TatA, TatB, and TatC, but TatA and TatE seem to have overlapping functions, with TatA having by far the more important role.
